Organism: Brassica napus
Source: MapMan bin assignment (PLAZA 5.0)

Genes assigned to this bin (2):
- A08p25960
- C03p74690

MapMan bin: Lipid metabolism > lipid degradation > sphingolipid degradation > sphingosine-1-phosphate lyase
Identifier: 5.7.5.4
Parent bin: Lipid metabolism > lipid degradation > sphingolipid degradation
